# Arachidonic acid metabolism - Trypanosoma brucei brucei
KEGG pathway tbr00590
Organism: Trypanosoma brucei brucei (Eukaryotes > Protists > Euglenozoa > Kinetoplasts)
Projected from a reference pathway through KEGG orthologs, so not all of it need apply to this organism.
Class: Metabolism > Lipid metabolism

Reactions:
* Prostaglandin H2 => Prostaglandin F2alpha. Prostaglandin H2 + NADPH + H+ <=> Prostaglandin F2alpha + NADP+ (R02264, EC 1.1.1.-). Catalysed by 9,11-endoperoxide prostaglandin H2 reductase: Tb11.02.2310.
* Prostaglandin H2 <=> Prostaglandin E2 (R02265, EC 5.3.99.3). Catalysed by microsomal prostaglandin-E synthase 2: Tb927.7.3500.

Compounds on the reference map, across all species:
Phosphatidylcholine; Arachidonate; Prostaglandin H2; Prostaglandin E2; Prostaglandin F2alpha; Prostaglandin D2; Leukotriene A4; Prostaglandin I2; Leukotriene B4; Leukotriene C4; Thromboxane A2; 20-Hydroxyleukotriene E4; 15-OxoETE; (5Z)-11alpha-Hydroxy-9,15-dioxoprostanoate; (5Z,13E)-11alpha-Hydroxy-9,15-dioxoprost-5,13-dienoate; (15S)-15-Hydroxy-5,8,11-cis-13-trans-eicosatetraenoate; (5Z,13E)-9alpha-Hydroxy-11,15-dioxoprosta-5,13-dienoate; 5(S)-HETE; 8(R)-HPETE; (5Z,13E)-6,9alpha-Epoxy-11alpha-hydroxy-15-oxoprosta-5,13-dienoate; 20-OH-Leukotriene B4; 5(S)-HPETE; 12-Keto-leukotriene B4; 20-COOH-Leukotriene B4; Leukotriene D4; Leukotriene E4; Prostaglandin A2; Prostaglandin B2; Prostaglandin C2; Prostaglandin G2; Prostaglandin J2; Delta-12-Prostaglandin J2; 11-epi-Prostaglandin F2alpha; 15-Keto-prostaglandin F2alpha; 6-Keto-prostaglandin F1alpha; 6-Keto-prostaglandin E1; Thromboxane B2; 11-Dehydro-thromboxane B2; 12(S)-HPETE; 15(S)-HPETE; Lipoxin A4; Lipoxin B4; Leukotriene F4; 9,11,15-Trihydroxy-prosta-5,13-dien-1-oic acid; 15-Deoxy-Delta12,14-PGJ2; 5-OxoETE; 20-HETE; 19(S)-HETE; 5,6-EET; 8,9-EET; 11,12-EET; 14,15-EET; 5,6-DHET; 8,9-DHET; 11,12-DHET; 14,15-DHET; 8(S)-HETE; 12(S)-HETE; 16(R)-HETE; 9(S)-HETE; 11(R)-HETE; 15H-11,12-EETA; 11,12,15-THETA; 2,3-Dinor-8-iso prostaglandin F2alpha; 2,3-Dinor-8-iso prostaglandin F1alpha; 12-OxoETE; Hepoxilin A3; Trioxilin A3; Hepoxilin B3; Trioxilin B3; 12(R)-HPETE; 11H-14,15-EETA; 11,14,15-THETA; 5,6-Epoxytetraene; 11(R)-HPETE; 9(S)-HPETE; 12(R)-HETE; 8(S)-HPETE; 8(R)-HETE
